Ligand: EPHA5
Organism: Ovis aries

Receptors in cell-cell communication lists:
- EFNA1: listed by ConnectomeDB2025; inferred from the human pair; PMID 22568954
- EFNA2: listed by ConnectomeDB2025; inferred from the human pair; PMID 22568954
- EFNA3: listed by ConnectomeDB2025; inferred from the human pair; PMID 22568954
- EFNA5: listed by ConnectomeDB2025; inferred from the human pair; PMID 22568954
- ENSOARG00020007956: listed by ConnectomeDB2025; inferred from the human pair; PMID 22568954